Organism: Streptomyces griseoloalbus. Proteins placed by automatic annotation (unreviewed entries).

Sub-pathway: iminoaspartate from L-aspartate (oxidase route)
Step 1 of 1: L-aspartate oxidase (EC 1.4.3.16). Genes: FHS32_005349 (A0A7W8BS30)
  L-aspartate + O2 = iminosuccinate + H2O2 [RHEA:25876]

Sub-pathway: nicotinate D-ribonucleotide from nicotinate
Step 1 of 1: nicotinate phosphoribosyltransferase (EC 6.3.4.21). Genes: FHS32_000084 (A0A7W8BI65)
  5-phospho-alpha-D-ribose 1-diphosphate + nicotinate + ATP + H2O = nicotinate beta-D-ribonucleotide + ADP + phosphate + diphosphate [RHEA:36163]

Sub-pathway: quinolinate from L-kynurenine
Step 2 of 3: kynureninase (EC 3.7.1.3). Genes: kynU (FHS32_006447, A0A7W8BU41)
  L-kynurenine + H2O = anthranilate + L-alanine + H(+) [RHEA:16813]
  3-hydroxy-L-kynurenine + H2O = 3-hydroxyanthranilate + L-alanine + H(+) [RHEA:25143]
Step 2 of 3: kynureninase (EC 3.7.1.3). Genes: kynU (FHS32_002268, A0A7W8F9M1)
  3-hydroxy-L-kynurenine + H2O = 3-hydroxyanthranilate + L-alanine + H(+) [RHEA:25143]
  L-kynurenine + H2O = anthranilate + L-alanine + H(+) [RHEA:16813]

Sub-pathway: quinolinate from iminoaspartate
Step 1 of 1: quinolinate synthase (EC 2.5.1.72). Genes: nadA (FHS32_003338, A0A7W8BPJ0)
  iminosuccinate + dihydroxyacetone phosphate = quinolinate + phosphate + 2 H2O + H(+) [RHEA:25888]

Sub-pathway: nicotinate D-ribonucleotide from quinolinate
Step 1 of 1: nicotinate-nucleotide diphosphorylase (carboxylating) (EC 2.4.2.19). Genes: FHS32_005350 (A0A7W8BS35)
  nicotinate beta-D-ribonucleotide + CO2 + diphosphate = quinolinate + 5-phospho-alpha-D-ribose 1-diphosphate + 2 H(+) [RHEA:12733]

Sub-pathway: deamido-NAD(+) from nicotinate D-ribonucleotide
Step 1 of 1: nicotinate-nucleotide adenylyltransferase (EC 2.7.7.18). Genes: nadD (FHS32_000429, A0A7W8BIU2)
  nicotinate beta-D-ribonucleotide + ATP + H(+) = deamido-NAD(+) + diphosphate [RHEA:22860]

Sub-pathway: NAD(+) from deamido-NAD(+) (L-Gln route)
Step 1 of 1: NAD(+) synthase (glutamine-hydrolyzing) (EC 6.3.5.1). Genes: nadE (FHS32_005714, A0A7W8BU39)
  deamido-NAD(+) + L-glutamine + ATP + H2O = L-glutamate + AMP + diphosphate + NAD(+) + H(+) [RHEA:24384]

Pathway: NAD(+) biosynthesis (cofactor biosynthesis) in Streptomyces griseoloalbus.
